Organism: Eragrostis curvula
Source: MapMan bin assignment (PLAZA 5.0)

Genes assigned to this bin (2):
- EJB05_41103
- EJB05_25283

MapMan bin: Protein homeostasis > ubiquitin-proteasome system > 26S proteasome > 19S regulatory particle > non-ATPase components > regulatory component RPN1
Identifier: 19.2.5.2.2.1
Parent bin: Protein homeostasis > ubiquitin-proteasome system > 26S proteasome > 19S regulatory particle > non-ATPase components
